Nitrate reduction (assimilation) in Billgrantia endophytica

Class: Nitrogen metabolism. Proteins placed by automatic annotation (unreviewed entries).

Other members. Genes: C1H69_21305 (A0A2N7TWH5)
